Organism: Terasakiispira papahanaumokuakeensis. Proteins placed by automatic annotation (unreviewed entries).

Sub-pathway: L-valine from pyruvate
Step 1 of 4: acetolactate synthase (EC 2.2.1.6). Genes: BFW38_14345 (A0A1E2VC56), BFW38_14340 (A0A1E2VCF8)
  2 pyruvate + H(+) = (2S)-2-acetolactate + CO2 [RHEA:25249]
Step 2 of 4: ketol-acid reductoisomerase (NADP(+)) (EC 1.1.1.86); ketol-acid reductoisomerase [NAD(P)(+)] (EC 1.1.1.383). Genes: ilvC (BFW38_14330, A0A1E2VBZ3)
  (2R)-2,3-dihydroxy-3-methylbutanoate + NADP(+) = (2S)-2-acetolactate + NADPH + H(+) [RHEA:22068]
  (2R,3R)-2,3-dihydroxy-3-methylpentanoate + NADP(+) = (S)-2-ethyl-2-hydroxy-3-oxobutanoate + NADPH + H(+) [RHEA:13493]
Step 3 of 4: dihydroxy-acid dehydratase (EC 4.2.1.9). Genes: ilvD (BFW38_01135, A0A1E2V5R8)
  (2R,3R)-2,3-dihydroxy-3-methylpentanoate = (S)-3-methyl-2-oxopentanoate + H2O [RHEA:27694]
  (2R)-2,3-dihydroxy-3-methylbutanoate = 3-methyl-2-oxobutanoate + H2O [RHEA:24809]
Step 4 of 4: branched-chain-amino-acid transaminase (EC 2.6.1.42). Genes: BFW38_11805 (A0A1E2VAS0)
  L-valine + 2-oxoglutarate = 3-methyl-2-oxobutanoate + L-glutamate [RHEA:24813]
  L-leucine + 2-oxoglutarate = 4-methyl-2-oxopentanoate + L-glutamate [RHEA:18321]
  L-isoleucine + 2-oxoglutarate = (S)-3-methyl-2-oxopentanoate + L-glutamate [RHEA:24801]

Pathway: L-valine biosynthesis (amino-acid biosynthesis) in Terasakiispira papahanaumokuakeensis.
